MapMan bin: Cell wall organisation > hemicellulose > xyloglucan > biosynthesis > 1,2-beta-galactosyltransferase (MUR3)
Species: Medicago truncatula
Database: MapMan bin assignment (PLAZA 5.0)
Identifier: 21.2.1.1.3
Parent bin: Cell wall organisation > hemicellulose > xyloglucan > biosynthesis

Genes assigned to this bin (2):
- Medtr7g098650
- Medtr1g069460
